GMP biosynthesis in Oxalobacter formigenes OXCC13

Class: Purine metabolism. Proteins placed by automatic annotation (unreviewed entries).

Sub-pathway: GMP from XMP (L-Gln route)
Step 1 of 1: GMP synthase (glutamine-hydrolyzing) (EC 6.3.5.2). Genes: guaA (OFBG_01120, C3XA66)
  XMP + L-glutamine + ATP + H2O = GMP + L-glutamate + AMP + diphosphate + 2 H(+) [RHEA:11680]
